Protein homeostasis > ubiquitin-proteasome system > ubiquitin-fold protein conjugation > UFM conjugation > UFM-activating E1 protein
Oropetium thomaeum, MapMan bin assignment (PLAZA 5.0)

Identifier: 19.2.2.6.2
Parent bin: Protein homeostasis > ubiquitin-proteasome system > ubiquitin-fold protein conjugation > UFM conjugation

Genes assigned to this bin (1):
- Ot_Chr1_g27467
